Regulon: HL.SW.v1.0.G023059 targets
Species: Humulus lupulus
Database: PlantRegMap
Method: promoter scan with the factor's binding motif, no further support

Genes with the motif in their promoter (122):
HL.SW.v1.0.G036263, HL.SW.v1.0.G002428, HL.SW.v1.0.G031120, HL.SW.v1.0.G040065, HL.SW.v1.0.G042454, HL.SW.v1.0.G021943, HL.SW.v1.0.G016366, HL.SW.v1.0.G040738, HL.SW.v1.0.G045902, HL.SW.v1.0.G037995, HL.SW.v1.0.G041227, HL.SW.v1.0.G017612, HL.SW.v1.0.G012433, HL.SW.v1.0.G045998, HL.SW.v1.0.G032195, HL.SW.v1.0.G027090, HL.SW.v1.0.G018702, HL.SW.v1.0.G002180, HL.SW.v1.0.G041570, HL.SW.v1.0.G029950, HL.SW.v1.0.G026678, HL.SW.v1.0.G013070, HL.SW.v1.0.G028762, HL.SW.v1.0.G012535, HL.SW.v1.0.G027946,
HL.SW.v1.0.G024047, HL.SW.v1.0.G035493, HL.SW.v1.0.G011883, HL.SW.v1.0.G029896, HL.SW.v1.0.G007890, HL.SW.v1.0.G021791, HL.SW.v1.0.G035823, HL.SW.v1.0.G033893, HL.SW.v1.0.G024981, HL.SW.v1.0.G028106, HL.SW.v1.0.G016149, HL.SW.v1.0.G004395, HL.SW.v1.0.G029412, HL.SW.v1.0.G029032, HL.SW.v1.0.G009204, HL.SW.v1.0.G001917, HL.SW.v1.0.G024087, HL.SW.v1.0.G017031, HL.SW.v1.0.G013874, HL.SW.v1.0.G036823, HL.SW.v1.0.G023144, HL.SW.v1.0.G011304, HL.SW.v1.0.G008898, HL.SW.v1.0.G007583, HL.SW.v1.0.G014987,
HL.SW.v1.0.G010371, HL.SW.v1.0.G005362, HL.SW.v1.0.G008311, HL.SW.v1.0.G030318, HL.SW.v1.0.G020684, HL.SW.v1.0.G004484, HL.SW.v1.0.G016545, HL.SW.v1.0.G020479, HL.SW.v1.0.G001923, HL.SW.v1.0.G002744, HL.SW.v1.0.G026797, HL.SW.v1.0.G005195, HL.SW.v1.0.G031767, HL.SW.v1.0.G021849, HL.SW.v1.0.G034921, HL.SW.v1.0.G044419, HL.SW.v1.0.G019691, HL.SW.v1.0.G024154, HL.SW.v1.0.G022644, HL.SW.v1.0.G033784, HL.SW.v1.0.G003760, HL.SW.v1.0.G013660, HL.SW.v1.0.G018372, HL.SW.v1.0.G019223, HL.SW.v1.0.G043085,
HL.SW.v1.0.G035582, HL.SW.v1.0.G033949, HL.SW.v1.0.G016332, HL.SW.v1.0.G031486, HL.SW.v1.0.G035346, HL.SW.v1.0.G030766, HL.SW.v1.0.G007747, HL.SW.v1.0.G045664, HL.SW.v1.0.G013265, HL.SW.v1.0.G015401, HL.SW.v1.0.G005363, HL.SW.v1.0.G030477, HL.SW.v1.0.G036150, HL.SW.v1.0.G035927, HL.SW.v1.0.G013881, HL.SW.v1.0.G034675, HL.SW.v1.0.G042989, HL.SW.v1.0.G036131, HL.SW.v1.0.G032949, HL.SW.v1.0.G034608, HL.SW.v1.0.G020256, HL.SW.v1.0.G003848, HL.SW.v1.0.G002217, HL.SW.v1.0.G013025, HL.SW.v1.0.G024281,
HL.SW.v1.0.G040131, HL.SW.v1.0.G020721, HL.SW.v1.0.G018037, HL.SW.v1.0.G027969, HL.SW.v1.0.G013947, HL.SW.v1.0.G042443, HL.SW.v1.0.G017704, HL.SW.v1.0.G021435, HL.SW.v1.0.G025271, HL.SW.v1.0.G010381, HL.SW.v1.0.G028114, HL.SW.v1.0.G038733, HL.SW.v1.0.G018323, HL.SW.v1.0.G000515, HL.SW.v1.0.G028218, HL.SW.v1.0.G036597, HL.SW.v1.0.G045248, HL.SW.v1.0.G028312, HL.SW.v1.0.G035824, HL.SW.v1.0.G028864, HL.SW.v1.0.G006571, HL.SW.v1.0.G004758
